Pathway: Glyoxylate and dicarboxylate metabolism - Spirosoma endbachense
KEGG pathway senf00630
Organism: Spirosoma endbachense (Prokaryotes > Bacteria > Bacteroidota > Spirosoma)
The steps and any description are KEGG's general ones. This genome's genes are matched to them by orthology.
Class: Metabolism > Carbohydrate metabolism

Glyoxylate cycle (module M00012, partly present)
1. Acetyl-CoA + Oxaloacetate <=> Citrate. Citrate + CoA <=> Acetyl-CoA + H2O + Oxaloacetate (R00351, EC 2.3.3.1, 2.3.3.5). Catalysed by citrate synthase: GJR95_09045; 2-methylcitrate synthase: prpC (GJR95_36145).
2. Citrate <=> cis-Aconitate. Citrate <=> cis-Aconitate + H2O (R01325, EC 4.2.1.3). Catalysed by aconitate hydratase: GJR95_03710.
3. cis-Aconitate <=> Isocitrate. Isocitrate <=> cis-Aconitate + H2O (R01900, EC 4.2.1.3). Catalysed by aconitate hydratase: GJR95_03710.
4. Isocitrate => Glyoxylate. Reaction R00479. No gene is listed for this step.
5. Acetyl-CoA + Glyoxylate <=> (S)-Malate. (S)-Malate + CoA <=> Acetyl-CoA + H2O + Glyoxylate (R00472, EC 2.3.3.9). Catalysed by malate synthase: GJR95_18315, GJR95_36180.
6. (S)-Malate <=> Oxaloacetate. (S)-Malate + NAD+ <=> Oxaloacetate + NADH + H+ (R00342, EC 1.1.1.37). Catalysed by malate dehydrogenase: mdh (GJR95_29250).

Propanoyl-CoA metabolism, propanoyl-CoA => succinyl-CoA (module M00741, partly present)
1. Propanoyl-CoA => (S)-Methylmalonyl-CoA. ATP + Propanoyl-CoA + HCO3- <=> ADP + Orthophosphate + (S)-Methylmalonyl-CoA (R01859, EC 6.4.1.3). Catalysed by propionyl-CoA carboxylase beta subunit: GJR95_02435.
2. (S)-Methylmalonyl-CoA => (R)-Methylmalonyl-CoA. (R)-Methylmalonyl-CoA <=> (S)-Methylmalonyl-CoA (R02765, EC 5.1.99.1). Catalysed by methylmalonyl-CoA/ethylmalonyl-CoA epimerase: mce (GJR95_22405).
3. (R)-Methylmalonyl-CoA <=> Succinyl-CoA (R00833, EC 5.4.99.2). Catalysed by methylmalonyl-CoA mutase: scpA (GJR95_19230), GJR95_19235.

Further reactions
- Acetyl-CoA => Acetoacetyl-CoA. 2 Acetyl-CoA <=> CoA + Acetoacetyl-CoA (R00238, EC 2.3.1.9). Catalysed by acetyl-CoA C-acetyltransferase: GJR95_04210, GJR95_33550.
- (2S)-Ethylmalonyl-CoA <=> (2R)-Ethylmalonyl-CoA (R09979, EC 5.1.99.1). Catalysed by methylmalonyl-CoA/ethylmalonyl-CoA epimerase: mce.
- 2-Phosphoglycolate => Glycolate. 2-Phosphoglycolate + H2O <=> Glycolate + Orthophosphate (R01334, EC 3.1.3.18). Catalysed by phosphoglycolate phosphatase: GJR95_18915.
- Hydrogen peroxide => Oxygen. 2 Hydrogen peroxide <=> Oxygen + 2 H2O (R00009, EC 1.11.1.6). Catalysed by catalase: GJR95_12675, GJR95_12765, GJR95_32210.
- Glycine => L-Serine. 5,10-Methylenetetrahydrofolate + Glycine + H2O <=> Tetrahydrofolate + L-Serine (R00945, EC 2.1.2.1). Catalysed by glycine hydroxymethyltransferase: GJR95_38355.
- Hydroxypyruvate => D-Glycerate. D-Glycerate + NAD+ <=> Hydroxypyruvate + NADH + H+ (R01388, EC 1.1.1.29). Catalysed by glycerate dehydrogenase: GJR95_32760.
- Glycine => Ammonia. Glycine + Tetrahydrofolate + NAD+ <=> 5,10-Methylenetetrahydrofolate + Ammonia + CO2 + NADH + H+ (R01221, EC 1.4.1.27). Catalysed by glycine cleavage system P protein (glycine dehydrogenase): gcvP (GJR95_27980); dihydrolipoyl dehydrogenase: lpdA (GJR95_22470), lpdA (GJR95_28515); glycine cleavage system T protein (aminomethyltransferase): gcvT (GJR95_29545); glycine cleavage system H protein: gcvH (GJR95_29195).
- Glycolate <=> Glyoxylate. Glycolate + NAD+ <=> Glyoxylate + NADH + H+ (R00717, EC 1.1.1.29). Catalysed by glycerate dehydrogenase: GJR95_32760.
- L-Glutamate => L-Glutamine. ATP + L-Glutamate + Ammonia <=> ADP + Orthophosphate + L-Glutamine (R00253, EC 6.3.1.2). Catalysed by glutamine synthetase: GJR95_19715, GJR95_30945, GJR95_30970.
- Hydroxypyruvate <=> 2-Hydroxy-3-oxopropanoate (R01394, EC 5.3.1.22). Catalysed by hydroxypyruvate isomerase: GJR95_38900, GJR95_39725.
- D-Glycerate <=> 2-Hydroxy-3-oxopropanoate. D-Glycerate + NAD+ <=> 2-Hydroxy-3-oxopropanoate + NADH + H+ (R01745, EC 1.1.1.60). Catalysed by 2-hydroxy-3-oxopropionate reductase: GJR95_26800.
- D-Glycerate <=> 2-Hydroxy-3-oxopropanoate. D-Glycerate + NADP+ <=> 2-Hydroxy-3-oxopropanoate + NADPH + H+ (R01747, EC 1.1.1.60). Catalysed by 2-hydroxy-3-oxopropionate reductase: GJR95_26800.
- D-Glycerate => 2-Phospho-D-glycerate. D-Glycerate + ATP <=> 2-Phospho-D-glycerate + ADP (R08572, EC 2.7.1.165). Catalysed by glycerate 2-kinase: GJR95_32740.
- Acetate => Acetyl-CoA. ATP + Acetate + CoA <=> AMP + Diphosphate + Acetyl-CoA (R00235, EC 6.2.1.1). Catalysed by acetyl-CoA synthetase: acs (GJR95_08700).
- 4-Hydroxy-2-oxoglutarate <=> Pyruvate + Glyoxylate (R00470, EC 4.1.3.42). Catalysed by 2-dehydro-3-deoxyphosphogluconate aldolase / (4S)-4-hydroxy-2-oxoglutarate aldolase: GJR95_22745, eda (GJR95_34820), GJR95_34925.
- N-Formylderivatives => Formate. 10-Formyltetrahydrofolate + H2O <=> Formate + Tetrahydrofolate (R00944, EC 3.5.1.10). Catalysed by formyltetrahydrofolate deformylase: purU (GJR95_27835).

Compounds on the reference map, across all species
Oxygen; CO2; Ammonia; Pyruvate; Acetyl-CoA; L-Glutamate; 2-Oxoglutarate; Hydrogen peroxide; Acetate; Oxaloacetate; Glycine; Succinate; Glyoxylate; Formate; L-Glutamine; L-Serine; Succinyl-CoA; Propanoyl-CoA; Glycerone phosphate; Butanoyl-CoA; (S)-Malate; Citrate; Glycolate; Hydroxypyruvate; 3-Phospho-D-glycerate; Oxalate; D-Glycerate; Glycolaldehyde; Isocitrate; Oxalyl-CoA; Acetoacetyl-CoA; cis-Aconitate; meso-Tartaric acid; 2-Phospho-D-glycerate; (S)-Methylmalonyl-CoA; Formyl-CoA; Crotonoyl-CoA; Pentanoyl-CoA; (R,R)-Tartaric acid; Dihydroxyfumarate; 2-Phosphoglycolate; 4-Hydroxy-2-oxoglutarate; 2-Hydroxy-3-oxopropanoate; D-Ribulose 1,5-bisphosphate; (R)-Methylmalonyl-CoA; Ethylene glycol; Mesaconate; 3-Ethylmalate; 3-Oxalomalate; 3-Propylmalate; Formyl phosphate; 2-Hydroxy-3-oxoadipate; 2-Hydroxy-3-oxosuccinate; trans-2,3-Epoxysuccinate; (R)-3-Hydroxybutanoyl-CoA; L-threo-3-Methylaspartate; L-Malyl-CoA; L-erythro-3-Methylmalyl-CoA; 2-Methylfumaryl-CoA; N-Formylderivatives; (2S)-Ethylmalonyl-CoA; (2S)-Methylsuccinyl-CoA; (2R)-Ethylmalonyl-CoA; D-Ribulose 1-phosphate

Modules complete in this genome
- Glycine cleavage system (M00621)

Related pathways
- Glycolysis / Gluconeogenesis; Citrate cycle (TCA cycle); Pentose phosphate pathway; Ascorbate and aldarate metabolism; Fatty acid degradation; Purine metabolism; Alanine, aspartate and glutamate metabolism; Glycine, serine and threonine metabolism; Pyruvate metabolism; Carbon fixation by Calvin cycle; Vitamin B6 metabolism; Nitrogen metabolism
